Organism: Oryza sativa Kitaake
Source: MapMan bin assignment (PLAZA 5.0)

Factor (2):
OsKitaake07g217100, OsKitaake07g243300

MapMan bin: Chromatin organisation > nucleosome remodeling > other chromatin remodeling activities > SMARCAL1-like group
Identifier: 12.4.8.4
Parent bin: Chromatin organisation > nucleosome remodeling > other chromatin remodeling activities
Child terms with annotated genes: Chromatin organisation > nucleosome remodeling > other chromatin remodeling activities > SMARCAL1-like group > chromatin remodeling factor (SMARCAL1) (2)
